MapMan bin: Nutrient uptake > phosphorus assimilation > phosphate signalling
Species: Salvia bowleyana
Database: MapMan bin assignment (PLAZA 5.0)
Identifier: 25.3.1
Parent bin: Nutrient uptake > phosphorus assimilation
Child terms with annotated genes: Nutrient uptake > phosphorus assimilation > phosphate signalling > transcription factor (PHR1) (3); Nutrient uptake > phosphorus assimilation > phosphate signalling > regulatory protein (SPX) (9)

Nutrient uptake > phosphorus assimilation > phosphate signalling > transcription factor (PHR1) (3):
- SalBow8G0958
- SalBow3G2109
- SalBow3G0149

Nutrient uptake > phosphorus assimilation > phosphate signalling > regulatory protein (SPX) (9):
SalBow1G0301, SalBow1G2168, SalBow1G3744, SalBow1G4008, SalBow2G1126, SalBow5G1390, SalBow6G0267, SalBow7G1505, SalBow8G2858
